Malonyl-CoA biosynthesis in Aliarcobacter butzleri RM4018

Class: Lipid metabolism. Proteins placed by automatic annotation (unreviewed entries).

Sub-pathway: malonyl-CoA from acetyl-CoA
Step 1 of 1: biotin carboxylase (EC 6.3.4.14). Genes: accC1 (Abu_0041, A8EQV2)
  N(6)-biotinyl-L-lysyl-[protein] + hydrogencarbonate + ATP = N(6)-carboxybiotinyl-L-lysyl-[protein] + ADP + phosphate + H(+) [RHEA:13501]
Step 1 of 1: acetyl-CoA carboxytransferase (EC 2.1.3.15). Genes: accD (Abu_0446, A8ERZ7)
  N(6)-carboxybiotinyl-L-lysyl-[protein] + acetyl-CoA = N(6)-biotinyl-L-lysyl-[protein] + malonyl-CoA [RHEA:54728]
